Pathway: Folate transport and metabolism - Stenotrophomonas pavanii
KEGG pathway spaq04981
Organism: Stenotrophomonas pavanii (Prokaryotes > Bacteria > other Gammaproteobacteria > Stenotrophomonas)
Genes are placed on KEGG's reference pathway by orthology. The organism may not use every step.
Only part of this genome's gene assignments is listed here.
Class: Organismal Systems > Digestive system

## Genes
* STNY_R06400: serine hydroxymethyltransferase [K00600; EC 2.1.2.1]
